A KEGG organism pathway
Organism: Bifidobacterium pseudocatenulatum (Prokaryotes > Bacteria > Actinomycetota > Bifidobacterium)
The steps and any description are KEGG's general ones. This genome's genes are matched to them by orthology.

[Reactions]
- O-Succinyl-L-homoserine + Hydrogen sulfide => Succinate + L-Homocysteine. O-Succinyl-L-homoserine + Hydrogen sulfide <=> L-Homocysteine + Succinate (R01288, EC 2.5.1.48). Catalysed by cystathionine gamma-synthase: BBPC_0530.
- L-Homoserine => O-Succinyl-L-homoserine. Succinyl-CoA + L-Homoserine <=> CoA + O-Succinyl-L-homoserine (R01777, EC 2.3.1.46). Catalysed by homoserine O-succinyltransferase/O-acetyltransferase: BBPC_1587.

[Compounds on the reference map, across all species]
Acetate; Succinate; 3'-Phosphoadenylyl sulfate; Adenosine 3',5'-bisphosphate; Sulfate; L-Serine; L-Methionine; Acetaldehyde; Sulfur; Sulfite; L-Cysteine; L-Homocysteine; Propanoate; Adenylyl sulfate; Taurine; L-Homoserine; Hydrogen sulfide; Thiosulfate; Methanethiol; Acrylic acid; Dimethyl sulfide; Propenoyl-CoA; O-Acetyl-L-serine; 3-Hydroxypropanoate; O-Succinyl-L-homoserine; 4-Methylthio-2-oxobutanoic acid; Trithionate; Tetrathionate; S-Methyl-L-methionine; 2-(Methylthio)ethanesulfonate; S,S-Dimethyl-beta-propiothetin; 3-(Methylthio)propanoate; Dimethyl sulfone; Dimethyl sulfoxide; Methanesulfonic acid; Alkanesulfonate; S-Sulfanylglutathione; Polysulfide; 3-(Methylthio)propanoyl-CoA; 3-(Methylthio)acryloyl-CoA; (2R)-2-Hydroxy-4-(methylsulfanyl)butanoate; (2R)-4-(Dimethylsulfaniumyl)-2-hydroxybutanoate; Protein-trisulfide; 3-Aminopropyl(dimethyl)sulfanium; 3-Dimethylsulfoniopropionaldehyde

Name of this pathway: Sulfur metabolism - Bifidobacterium pseudocatenulatum
KEGG pathway bpsc00920
Class: Metabolism > Energy metabolism

Sulfur is an essential element for life and the metabolism of organic sulfur compounds plays an important role in the global sulfur cycle. Sulfur occurs in various oxidation states ranging from +6 in sulfate to -2 in sulfide (H2S). Sulfate reduction can occur in both an energy consuming assimilatory pathway and an energy producing dissimilatory pathway. The assimilatory pathway, which is found in a wide range of organisms, produces reduced sulfur compounds for the biosynthesis of S-containing amino acids and does not lead to direct excretion of sulfide. In the dissimilatory pathway, which is restricted to obligatory anaerobic bacterial and archaeal lineages, sulfate (or sulfur) is the terminal electron acceptor of the respiratory chain producing large quantities of inorganic sulfide. Both pathways start from the activation of sulfate by reaction with ATP to form adenylyl sulfate (APS). In the assimilatory pathway APS is converted to 3'-phosphoadenylyl sulfate (PAPS) and then reduced to sulfite, and sulfite is further reduced to sulfide by the assimilatory sulfite reductase. In the dissimilatory pathway APS is directly reduced to sulfite, and sulfite is further reduced to sulfide by the dissimilatory sulfite reductase. The capacity for oxidation of sulfur is quite widespread among bacteria and archaea, comprising phototrophs and chemolithoautotrophs. The SOX (sulfur-oxidation) system is a well-known sulfur oxidation pathway and is found in both photosynthetic and non-photosynthetic sulfur-oxidizing bacteria. Green sulfur bacteria and purple sulfur bacteria carry out anoxygenic photosynthesis with reduced sulfur compounds such as sulfide and elemental sulfur, as well as thiosulfate (in some species with the SOX system), as the electron donor for photoautotrophic growth. In some chemolithoautotrophic sulfur oxidizers (such as Thiobacillus denitrificans), it has been suggested that dissimilatory sulfur reduction enzymes operate in the reverse direction, forming a sulfur oxidation pathway from sulfite to APS and then to sulfate.

[Related pathways]
- Glycine, serine and threonine metabolism; Cysteine and methionine metabolism; Propanoate metabolism; Methane metabolism; Other carbon fixation pathways
